Organism: Citrobacter arsenatis. Proteins placed by automatic annotation (unreviewed entries).

Sub-pathway: D-alanine from L-alanine
Step 1 of 1: alanine racemase (EC 5.1.1.1). Genes: alr (E1B03_02725, A0A4P6WEK8), alr (E1B03_15330, A0A4P6WPF4)
  L-alanine = D-alanine [RHEA:20249]

Pathway: D-alanine biosynthesis (amino-acid biosynthesis) in Citrobacter arsenatis.
